Organism: Chromobacterium paludis. Proteins placed by automatic annotation (unreviewed entries).

Sub-pathway: L-threonine from L-aspartate
Step 1 of 5: aspartate kinase (EC 2.7.2.4). Genes: FYK34_00765 (A0A5C1DE93)
  L-aspartate + ATP = 4-phospho-L-aspartate + ADP [RHEA:23776]
Step 2 of 5: aspartate-semialdehyde dehydrogenase (EC 1.2.1.11). Genes: asd (FYK34_08255, A0A5C1DFJ3)
  L-aspartate 4-semialdehyde + phosphate + NADP(+) = 4-phospho-L-aspartate + NADPH + H(+) [RHEA:24284]
Step 4 of 5: homoserine kinase (EC 2.7.1.39). Genes: thrB (FYK34_15085, A0A5C1DJ56)
  L-homoserine + ATP = O-phospho-L-homoserine + ADP + H(+) [RHEA:13985]
Step 5 of 5: threonine synthase (EC 4.2.3.1). Genes: FYK34_00660 (A0A5C1DC97)
  O-phospho-L-homoserine + H2O = L-threonine + phosphate [RHEA:10840]

Not placed at a step:
Other members. Genes: FYK34_00650 (A0A5C1DEZ7)

Pathway: L-threonine biosynthesis (amino-acid biosynthesis) in Chromobacterium paludis.
